A KEGG organism pathway
Organism: Legionella oakridgensis (Prokaryotes > Bacteria > other Gammaproteobacteria > Legionella)
Projected from a reference pathway through KEGG orthologs, so not all of it need apply to this organism.

Reactions
- D-Glucose 1-phosphate => UDP-glucose. UTP + D-Glucose 1-phosphate <=> Diphosphate + UDP-glucose (R00289, EC 2.7.7.9). Catalysed by UTP--glucose-1-phosphate uridylyltransferase: Loa_01145.
- D-Glucose 1-phosphate <=> D-Glucose 6-phosphate (R08639, EC 5.4.2.2). Catalysed by phosphomannomutase / phosphoglucomutase: Loa_00702.
- D-Glucose 6-phosphate <=> D-Fructose 6-phosphate (R00771, EC 5.3.1.9). Catalysed by glucose-6-phosphate isomerase: pgi (Loa_01094).
- Cellulose => Cellodextrin. Cellulose + H2O <=> Cellulose + Cellodextrin (R11307, EC 3.2.1.4). Catalysed by endoglucanase: celA (Loa_01565), celB (Loa_01304).
- Cellodextrin <=> Cellobiose (R11308, EC 3.2.1.4). Catalysed by endoglucanase: celA, celB.

The pathway described above: Starch and sucrose metabolism - Legionella oakridgensis
KEGG pathway lok00500
Class: Metabolism > Carbohydrate metabolism
